MapMan bin: Cytoskeleton organisation > microfilament network > actin organisation > regulator protein (WALLIN)
Species: Cardamine hirsuta
Database: MapMan bin assignment (PLAZA 5.0)
Identifier: 20.2.3.3
Parent bin: Cytoskeleton organisation > microfilament network > actin organisation

Genes assigned to this bin (1):
- CARHR053990
